MapMan bin: RNA processing > messenger ribonucleoparticle (mRNP) export > TREX/THO mRNP trafficking complex > UAP56-associated mRNA export factor (MOS11)
Species: Medicago truncatula
Database: MapMan bin assignment (PLAZA 5.0)
Identifier: 16.10.1.4
Parent bin: RNA processing > messenger ribonucleoparticle (mRNP) export > TREX/THO mRNP trafficking complex

Genes assigned to this bin (1):
- Medtr7g100260
